Pyruvate metabolism - Providencia hangzhouensis
KEGG pathway phag00620
Organism: Providencia hangzhouensis (Prokaryotes > Bacteria > Enterobacteria > Providencia)
Derived from the reference map by orthology, which does not show that the pathway is active here.
Class: Metabolism > Carbohydrate metabolism

Pyruvate oxidation, pyruvate => acetyl-CoA (module M00307, complete in this genome)
(1) Pyruvate + Thiamin diphosphate => 2-(alpha-Hydroxyethyl)thiamine diphosphate. Pyruvate + Thiamin diphosphate <=> 2-(alpha-Hydroxyethyl)thiamine diphosphate + CO2 (R00014, EC 1.2.4.1). Catalysed by pyruvate dehydrogenase E1 component: aceE (PZ638_06210).
(2) 2-(alpha-Hydroxyethyl)thiamine diphosphate + Enzyme N6-(lipoyl)lysine <=> [Dihydrolipoyllysine-residue acetyltransferase] S-acetyldihydrolipoyllysine + Thiamin diphosphate (R03270, EC 1.2.4.1). Catalysed by pyruvate dehydrogenase E1 component: aceE.
(3) [Dihydrolipoyllysine-residue acetyltransferase] S-acetyldihydrolipoyllysine <=> Acetyl-CoA + Enzyme N6-(dihydrolipoyl)lysine. Acetyl-CoA + Enzyme N6-(dihydrolipoyl)lysine <=> CoA + [Dihydrolipoyllysine-residue acetyltransferase] S-acetyldihydrolipoyllysine (R02569, EC 2.3.1.12). Catalysed by pyruvate dehydrogenase E2 component (dihydrolipoyllysine-residue acetyltransferase): aceF (PZ638_06215).
  Alternative to steps 1-3: Pyruvate => Acetyl-CoA. Pyruvate + CoA + NAD+ <=> Acetyl-CoA + CO2 + NADH + H+ (R00209, EC 1.2.1.104). Catalysed by pyruvate dehydrogenase E1 component: aceE; dihydrolipoyl dehydrogenase: lpdA (PZ638_06220); pyruvate dehydrogenase E2 component (dihydrolipoyllysine-residue acetyltransferase): aceF.
(4) Enzyme N6-(dihydrolipoyl)lysine <=> Enzyme N6-(lipoyl)lysine. Enzyme N6-(dihydrolipoyl)lysine + NAD+ <=> Enzyme N6-(lipoyl)lysine + NADH + H+ (R07618, EC 1.8.1.4). Catalysed by dihydrolipoyl dehydrogenase: lpdA.

Phosphate acetyltransferase-acetate kinase pathway, acetyl-CoA => acetate (module M00579, complete in this genome)
(1) Acetyl-CoA <=> Acetyl phosphate. Acetyl-CoA + Orthophosphate <=> CoA + Acetyl phosphate (R00230, EC 2.3.1.8). Catalysed by phosphate acetyltransferase: pta (PZ638_08095); putative phosphotransacetylase: PZ638_17650.
(2) Acetyl phosphate <=> Acetate. ATP + Acetate <=> ADP + Acetyl phosphate (R00315, EC 2.7.2.1). Catalysed by acetate kinase: ackA (PZ638_08100).

CAM (Crassulacean acid metabolism), dark (module M00168, complete in this genome)
(1) Phosphoenolpyruvate + CO2 => Oxaloacetate. Orthophosphate + Oxaloacetate <=> H2O + Phosphoenolpyruvate + CO2 (R00345, EC 4.1.1.31). Catalysed by phosphoenolpyruvate carboxylase: ppc (PZ638_20100).
(2) Oxaloacetate <=> (S)-Malate. (S)-Malate + NAD+ <=> Oxaloacetate + NADH + H+ (R00342, EC 1.1.1.37). Catalysed by malate dehydrogenase: mdh (PZ638_19150).

Further reactions
  (S)-Malate <=> Pyruvate + CO2. (S)-Malate + NADP+ <=> Pyruvate + CO2 + NADPH + H+ (R00216, EC 1.1.1.40). Catalysed by malate dehydrogenase (oxaloacetate-decarboxylating)(NADP+): maeB (PZ638_09585).
  Pyruvate <=> Phosphoenolpyruvate. ATP + Pyruvate + H2O <=> AMP + Phosphoenolpyruvate + Orthophosphate (R00199, EC 2.7.9.2). Catalysed by pyruvate, water dikinase: ppsA (PZ638_12380).
  Phosphoenolpyruvate => Pyruvate. ATP + Pyruvate <=> ADP + Phosphoenolpyruvate (R00200, EC 2.7.1.40). Catalysed by pyruvate kinase: pyk (PZ638_11455), pykF (PZ638_12320).
  Acetyl phosphate => Acetate. Acetyl phosphate + H2O <=> Acetate + Orthophosphate (R00317, EC 3.6.1.7). Catalysed by acylphosphatase: PZ638_14060.
  Acetyl-CoA + Formate <=> Pyruvate. Acetyl-CoA + Formate <=> CoA + Pyruvate (R00212, EC 2.3.1.54). Catalysed by formate C-acetyltransferase: pflB (PZ638_14380).
  Acetate <=> Acetyl adenylate. ATP + Acetate <=> Diphosphate + Acetyl adenylate (R00316, EC 6.2.1.1). Catalysed by acetyl-CoA synthetase: acs (PZ638_00350).
  Acetyl adenylate <=> Acetyl-CoA. Acetyl adenylate + CoA <=> AMP + Acetyl-CoA (R00236, EC 6.2.1.1). Catalysed by acetyl-CoA synthetase: acs.
  Acetyl-CoA => Acetoacetyl-CoA. 2 Acetyl-CoA <=> CoA + Acetoacetyl-CoA (R00238, EC 2.3.1.9). Catalysed by acetyl-CoA C-acetyltransferase: PZ638_18195.
  Acetyl-CoA => (S)-Malate. (S)-Malate + CoA <=> Acetyl-CoA + H2O + Glyoxylate (R00472, EC 2.3.3.9). Catalysed by malate synthase: aceB (PZ638_01915).
  (S)-Malate <=> Pyruvate. (S)-Malate + NAD+ <=> Pyruvate + CO2 + NADH + H+ (R00214, EC 1.1.1.38). Catalysed by malate dehydrogenase (oxaloacetate-decarboxylating): PZ638_14820.
  Pyruvate => Acetate. Pyruvate + Ubiquinone + H2O <=> Acetate + Ubiquinol + CO2 (R03145, EC 1.2.5.1). Catalysed by pyruvate dehydrogenase (quinone): poxB (PZ638_00930).
  Acetyl-CoA => Malonyl-CoA. ATP + Acetyl-CoA + HCO3- <=> ADP + Orthophosphate + Malonyl-CoA (R00742, EC 6.4.1.2). Catalysed by acetyl-CoA carboxylase, biotin carboxylase subunit: accC (PZ638_17105); acetyl-CoA carboxylase carboxyl transferase subunit alpha: accA (PZ638_10865), accA (PZ638_15845); acetyl-CoA carboxylase carboxyl transferase subunit beta: accD (PZ638_08035); acetyl-CoA carboxylase biotin carboxyl carrier protein: accB (PZ638_17100); acetyl-CoA/propionyl-CoA/long-chain acyl-CoA carboxylase, biotin carboxylase, biotin carboxyl carrier protein: PZ638_08395.
  Acetyl-CoA <=> Acetate. Acetyl-CoA + Propanoate <=> Acetate + Propanoyl-CoA (R00928, EC 2.8.3.1). Catalysed by propionate CoA-transferase: PZ638_18205.
  Acetyl-CoA => alpha-Isopropylmalate. alpha-Isopropylmalate + CoA <=> Acetyl-CoA + 3-Methyl-2-oxobutanoic acid + H2O (R01213, EC 2.3.3.13). Catalysed by 2-isopropylmalate synthase: leuA (PZ638_06035).
  Pyruvate <=> (R)-Lactate. (R)-Lactate + Quinone <=> Pyruvate + Hydroquinone (R11591, EC 1.1.5.12). Catalysed by D-lactate dehydrogenase (quinone): dld (PZ638_08905).
  (R)-Lactate <=> Pyruvate. (R)-Lactate + NAD+ <=> Pyruvate + NADH + H+ (R00704, EC 1.1.1.28). Catalysed by D-lactate dehydrogenase (quinone): dld; D-lactate dehydrogenase: PZ638_11280.
  Oxaloacetate <=> Phosphoenolpyruvate. ATP + Oxaloacetate <=> ADP + Phosphoenolpyruvate + CO2 (R00341, EC 4.1.1.49). Catalysed by phosphoenolpyruvate carboxykinase (ATP): pckA (PZ638_00480).
  Phosphoenolpyruvate => Pyruvate. Nucleoside triphosphate + Pyruvate <=> NDP + Phosphoenolpyruvate (R02320, EC 2.7.1.40). Catalysed by pyruvate kinase: pyk, pykF.
  (S)-Malate <=> Fumarate. (S)-Malate <=> Fumarate + H2O (R01082, EC 4.2.1.2). Catalysed by fumarate hydratase, class I: PZ638_17745; fumarate hydratase, class II: fumC (PZ638_10535).
  Fumarate => Succinate. Quinone + Succinate <=> Hydroquinone + Fumarate (R02164, EC 1.3.5.1). Catalysed by succinate dehydrogenase flavoprotein subunit: frdA (PZ638_17355); succinate dehydrogenase iron-sulfur subunit: PZ638_17360; succinate dehydrogenase subunit C: frdC (PZ638_17365); succinate dehydrogenase subunit D: frdD (PZ638_17370).
  (S)-Malate <=> Oxaloacetate. (S)-Malate + FAD <=> Oxaloacetate + FADH2 (R01257, EC 1.1.5.4). Catalysed by malate dehydrogenase (quinone): mqo (PZ638_19240).
  Acetaldehyde <=> Acetyl-CoA. Acetaldehyde + CoA + NAD+ <=> Acetyl-CoA + NADH + H+ (R00228, EC 1.2.1.10). Catalysed by acetaldehyde dehydrogenase (acetylating): PZ638_17680; acetaldehyde dehydrogenase / alcohol dehydrogenase: adhE (PZ638_10210).
  Ethanol <=> Acetaldehyde. Ethanol + NAD+ <=> Acetaldehyde + NADH + H+ (R00754, EC 1.1.1.1). Catalysed by S-(hydroxymethyl)glutathione dehydrogenase / alcohol dehydrogenase: PZ638_06550; acetaldehyde dehydrogenase / alcohol dehydrogenase: adhE.
  (R)-S-Lactoylglutathione => (R)-Lactate. (R)-S-Lactoylglutathione + H2O <=> Glutathione + (R)-Lactate (R01736, EC 3.1.2.6). Catalysed by hydroxyacylglutathione hydrolase: gloB (PZ638_03740), PZ638_14195.
  (R)-Lactaldehyde <=> Methylglyoxal. (R)-Lactaldehyde + NAD+ <=> Methylglyoxal + NADH + H+ (R02527, EC 1.1.1.79). Catalysed by glyoxylate/hydroxypyruvate reductase: ghrA (PZ638_11630).
  (R)-S-Lactoylglutathione <=> Methylglyoxal. (R)-S-Lactoylglutathione <=> Glutathione + Methylglyoxal (R02530, EC 4.4.1.5). Catalysed by lactoylglutathione lyase: gloA (PZ638_12250).

Other genes on the map
  PZ638_17960: NAD(P)-dependent oxidoreductase [K00090; EC 1.1.1.79, 1.1.1.81, 1.1.1.215]
  PZ638_11345: fumarylacetoacetate hydrolase family protein [K29029; EC 5.3.2.2]

Compounds on the reference map, across all species
Pyruvate; Acetyl-CoA; Acetate; Oxaloacetate; Succinate; Formate; Thiamin diphosphate; Phosphoenolpyruvate; Malonyl-CoA; Acetaldehyde; Fumarate; (S)-Malate; (S)-Lactate; Acetyl phosphate; (R)-Lactate; Acetoacetyl-CoA; (S)-Lactaldehyde; Ethanol; Methylglyoxal; (R)-Lactaldehyde; (R)-2-Hydroxybutane-1,2,4-tricarboxylate; (R)-2-Ethylmalate; alpha-Isopropylmalate; Acetylenedicarboxylate; (R)-S-Lactoylglutathione; 2-Hydroxyethylenedicarboxylate; 2-(alpha-Hydroxyethyl)thiamine diphosphate; Acetyl adenylate; 2-Propylmalate; Enzyme N6-(lipoyl)lysine; Enzyme N6-(dihydrolipoyl)lysine; [Dihydrolipoyllysine-residue acetyltransferase] S-acetyldihydrolipoyllysine

Modules complete in this genome
  Phosphate acetyltransferase-acetate kinase pathway, acetyl-CoA => acetate (M00579)
  CAM (Crassulacean acid metabolism), dark (M00168)
  Pyruvate oxidation, pyruvate => acetyl-CoA (M00307)

Related pathways
  Glycolysis / Gluconeogenesis; Citrate cycle (TCA cycle); Fatty acid biosynthesis; Alanine, aspartate and glutamate metabolism; Glycine, serine and threonine metabolism; Valine, leucine and isoleucine biosynthesis; Lysine biosynthesis; Glyoxylate and dicarboxylate metabolism; Propanoate metabolism; Butanoate metabolism; Nicotinate and nicotinamide metabolism
